Transport, Inner Membrane in Labrenzia aggregata RMAR6 6 (part 1 of 2)
Subsystem of EMBL GEMs Labrenzia aggregata RMAR6 6, a genome-scale metabolic model of Labrenzia aggregata RMAR6 6. It holds 153 reactions and 148 genes.
The model file names no subsystems; reactions are grouped by the subsystem or pathway that their identifiers have in BiGG, VMH, KEGG or MetaCyc, so a group may be only a fragment of its pathway.

- 2-Acyl-sn-glycero-3-phosphoethanolamine (n-C12:0) [periplasm] → 2-Acyl-sn-glycero-3-phosphoethanolamine (n-C12:0) [cytosol]. 2-Acyl-sn-glycero-3-phosphoethanolamine (n-C12:0) transporter via facilitated diffusion (periplasm), no gene assigned.
- 2-Acyl-sn-glycero-3-phosphoethanolamine (n-C14:0) [periplasm] → 2-Acyl-sn-glycero-3-phosphoethanolamine (n-C14:0) [cytosol]. 2-Acyl-sn-glycero-3-phosphoethanolamine (n-C14:0) transporter via facilitated diffusion (periplasm), no gene assigned.
- 2-Acyl-sn-glycero-3-phosphoethanolamine (n-C14:1) [periplasm] → 2-Acyl-sn-glycero-3-phosphoethanolamine (n-C14:1) [cytosol]. 2-Acyl-sn-glycero-3-phosphoethanolamine (n-C14:1) transporter via facilitated diffusion (periplasm), no gene assigned.
- 2-Acyl-sn-glycero-3-phosphoethanolamine (n-C16:1) [periplasm] → 2-Acyl-sn-glycero-3-phosphoethanolamine (n-C16:1) [cytosol]. 2-Acyl-sn-glycero-3-phosphoethanolamine (n-C16:1) transporter via facilitated diffusion (periplasm), no gene assigned.
- 2-Acyl-sn-glycero-3-phosphoethanolamine (n-C18:1) [periplasm] → 2-Acyl-sn-glycero-3-phosphoethanolamine (n-C18:1) [cytosol]. 2-Acyl-sn-glycero-3-phosphoethanolamine (n-C18:1) transporter via facilitated diffusion (periplasm), no gene assigned.
- 2-Acyl-sn-glycero-3-phosphoglycerol (n-C12:0) [periplasm] → 2-Acyl-sn-glycero-3-phosphoglycerol (n-C12:0) [cytosol]. 2-Acyl-sn-glycero-3-phosphoglycerol (n-C12:0) transporter via facilitated diffusion (periplasm), no gene assigned.
- 2-Acyl-sn-glycero-3-phosphoglycerol (n-C14:0) [periplasm] → 2-Acyl-sn-glycero-3-phosphoglycerol (n-C14:0) [cytosol]. 2-Acyl-sn-glycero-3-phosphoglycerol (n-C14:0) transporter via facilitated diffusion (periplasm), no gene assigned.
- 2-Acyl-sn-glycero-3-phosphoglycerol (n-C14:1) [periplasm] → 2-Acyl-sn-glycero-3-phosphoglycerol (n-C14:1) [cytosol]. 2-Acyl-sn-glycero-3-phosphoglycerol (n-C14:1) transporter via facilitated diffusion (periplasm), no gene assigned.
- 2-Acyl-sn-glycero-3-phosphoglycerol (n-C16:0) [periplasm] → 2-Acyl-sn-glycero-3-phosphoglycerol (n-C16:0) [cytosol]. 2-Acyl-sn-glycero-3-phosphoglycerol (n-C16:0) transporter via facilitated diffusion (periplasm), no gene assigned.
- 2-Acyl-sn-glycero-3-phosphoglycerol (n-C16:1) [periplasm] → 2-Acyl-sn-glycero-3-phosphoglycerol (n-C16:1) [cytosol]. 2-Acyl-sn-glycero-3-phosphoglycerol (n-C16:1) transporter via facilitated diffusion (periplasm), no gene assigned.
- 2-Acyl-sn-glycero-3-phosphoglycerol (n-C18:0) [periplasm] → 2-Acyl-sn-glycero-3-phosphoglycerol (n-C18:0) [cytosol]. 2-Acyl-sn-glycero-3-phosphoglycerol (n-C18:0) transporter via facilitated diffusion (periplasm), no gene assigned.
- 2-Acyl-sn-glycero-3-phosphoglycerol (n-C18:1) [periplasm] → 2-Acyl-sn-glycero-3-phosphoglycerol (n-C18:1) [cytosol]. 2-Acyl-sn-glycero-3-phosphoglycerol (n-C18:1) transporter via facilitated diffusion (periplasm), no gene assigned.
- H+ [periplasm] + 2-Dehydro-D-gluconate [periplasm] → H+ [cytosol] + 2-Dehydro-D-gluconate [cytosol]. 2DHGLCNkt tpp, no gene assigned.
- Phosphate [cytosol] + D-Glycerate 2-phosphate [periplasm] → D-Glycerate 2-phosphate [cytosol] + Phosphate [periplasm]. D Glycerate 2 phosphate phosphate antiporter periplasm, no gene assigned.
- 3,4-Dihydroxy-trans-cinnamate [periplasm] ⇌ 3,4-Dihydroxy-trans-cinnamate [cytosol]. DHCINM transport via diffusion   periplasm, no gene assigned.
- H+ [periplasm] + 3-Oxoadipate [periplasm] ⇌ H+ [cytosol] + 3-Oxoadipate [cytosol]. 3OXOADPt LPAREN pp RPAREN, encoded by WP_022998104.1.
- Phosphate [cytosol] + 3-Phospho-D-glycerate [periplasm] → 3-Phospho-D-glycerate [cytosol] + Phosphate [periplasm]. 3 Phospho D glycerate phosphate antiporter periplasm, no gene assigned.
- H+ [periplasm] + 4-Hydroxybenzaldehyde [periplasm] → H+ [cytosol] + 4-Hydroxybenzaldehyde [cytosol]. 4-hydroxybenzoaldehyde transport in via proton symport  (periplasm), no gene assigned.
- H+ [periplasm] + 4-Hydroxyphenylacetate [periplasm] → H+ [cytosol] + 4-Hydroxyphenylacetate [cytosol]. 4 hydroxyphenylacetate transport in via proton symport periplasm, encoded by WP_075283015.1.
- H+ [periplasm] + 4-Hydroxy-L-threonine [periplasm] ⇌ 4-Hydroxy-L-threonine [cytosol] + H+ [cytosol]. 4-hydroxy-L-threonine transport, no gene assigned.
- Cis-Aconitate [periplasm] → Cis-Aconitate [cytosol]. Cisaconitate transport periplasm, no gene assigned.
- Adenosine [periplasm] + H+ [periplasm] ⇌ Adenosine [cytosol] + H+ [cytosol]. Adenosine transport in via proton symport (periplasm), no gene assigned.
- ATP [cytosol] + H2O [cytosol] + D-Alanyl-D-alanine [periplasm] → ADP [cytosol] + D-Alanyl-D-alanine [cytosol] + H+ [cytosol] + Phosphate [cytosol]. D-alanyl-D-alanine (DalaDala) transport via ABC system (periplasm), encoded by (WP_023003394.1 and WP_023003395.1 and WP_023003396.1 and WP_023003397.1 and WP_077291787.1) or (WP_077290250.1 and WP_077290251.1 and WP_077290252.1 and WP_077291269.1 and WP_077292672.1).
- Allantoin [periplasm] + H+ [periplasm] ⇌ Allantoin [cytosol] + H+ [cytosol]. Allantoin transport in via proton symport (periplasm), encoded by WP_055660165.1.
- ATP [cytosol] + H2O [cytosol] + L-Arginine [periplasm] → ADP [cytosol] + L-Arginine [cytosol] + H+ [cytosol] + Phosphate [cytosol]. L-arginine transport via ABC system (periplasm) (EC 3.6.3.21), encoded by (WP_023000139.1 and WP_077290712.1) or (WP_022998815.1 and WP_031268584.1 and WP_031268586.1 and WP_077292962.1) or (WP_022999479.1 and WP_023000375.1 and WP_031269084.1 and WP_077292295.1).
- Agmatine [cytosol] + L-Arginine [periplasm] ⇌ L-Arginine [cytosol] + Agmatine [periplasm]. Arginine/agmatine antiport (periplasm), no gene assigned.
- Arsenite [cytosol] + Sodium [periplasm] → Sodium [cytosol] + Arsenite [periplasm]. Arsenite transporter via sodium antiport (periplasm), encoded by WP_023003391.1.
- ATP [cytosol] + H2O [cytosol] + L-Aspartate [periplasm] → ADP [cytosol] + L-Aspartate [cytosol] + H+ [cytosol] + Phosphate [cytosol]. L-aspartate transport via ABC system (periplasm) (EC 3.6.3.21), encoded by (WP_022998815.1 and WP_031268584.1 and WP_031268586.1 and WP_077292962.1) or (WP_077292025.1 and WP_077292026.1 and WP_077292027.1 and WP_077293439.1).
- L-Aspartate [periplasm] + H+ [periplasm] → L-Aspartate [cytosol] + H+ [cytosol]. L-aspartate transport in via proton symport (periplasm), encoded by WP_077292008.1.
- ATP [cytosol] + H2O [cytosol] + Butanesulfonate [periplasm] → ADP [cytosol] + Butanesulfonate [cytosol] + H+ [cytosol] + Phosphate [cytosol]. Butanesulfonate transport via ABC system (periplasm), encoded by WP_062491365.1 and WP_077292846.1 and WP_077292848.1.
- H+ [periplasm] + Benzaldehyde [periplasm] → H+ [cytosol] + Benzaldehyde [cytosol]. Benzaldehyde transport in via proton symport (periplasm), no gene assigned.
- ATP [cytosol] + H2O [cytosol] + Cys-Gly [periplasm] → ADP [cytosol] + Cys-Gly [cytosol] + H+ [cytosol] + Phosphate [cytosol]. L-Cysteinylglycine (Cys-Gly) transport via ABC system (periplasm), encoded by WP_023003394.1 and WP_023003395.1 and WP_023003396.1 and WP_023003397.1 and WP_077291787.1.
- Choline [periplasm] + H+ [periplasm] → Choline [cytosol] + H+ [cytosol]. Choline transport via proton symport (periplasm), encoded by WP_077291717.1.
- CO2 [periplasm] ⇌ CO2 [cytosol]. CO2 transporter via diffusion (periplasm), spontaneous (no gene).
- L-Carnitine [periplasm] + H+ [periplasm] ⇌ L-Carnitine [cytosol] + H+ [cytosol]. L-carnitine outward transport (H+ antiport), encoded by WP_022998104.1.
- ATP [cytosol] + H2O [cytosol] + Crotonobetaine [periplasm] → ADP [cytosol] + Crotonobetaine [cytosol] + H+ [cytosol] + Phosphate [cytosol]. Crotonobetaine transport via ABC system (periplasm), no gene assigned.
- Crotonobetaine [periplasm] + H+ [periplasm] ⇌ Crotonobetaine [cytosol] + H+ [cytosol]. Cronobetaine outward transport (H+ antiport), encoded by WP_022998104.1.
- Cyanate [periplasm] + H+ [periplasm] → Cyanate [cytosol] + H+ [cytosol]. Cyanate transport via proton symport (periplasm), encoded by WP_077290955.1.
- D-Alanine [periplasm] + H+ [periplasm] → D-Alanine [cytosol] + H+ [cytosol]. D-alanine transport in via proton symport (periplasm), no gene assigned.
- H+ [periplasm] + Deoxyribose [periplasm] ⇌ H+ [cytosol] + Deoxyribose [cytosol]. Deoxy D ribose transport via proton symport periplasm, no gene assigned.
- H+ [periplasm] + 1-deoxy-D-xylulose [periplasm] → 1-deoxy-D-xylulose [cytosol] + H+ [cytosol]. 1-deoxy-d-xyluose transport, no gene assigned.
- ATP [cytosol] + H2O [cytosol] + Ethanesulfonate [periplasm] → ADP [cytosol] + Ethanesulfonate [cytosol] + H+ [cytosol] + Phosphate [cytosol]. Ethanesulfonate transport via ABC system (periplasm), encoded by WP_062491365.1 and WP_077292846.1 and WP_077292848.1.
- Ethanol [periplasm] ⇌ Ethanol [cytosol]. Ethanol reversible transport via diffusion (periplasm), spontaneous (no gene).
- ATP [cytosol] + Coenzyme A [cytosol] + H+ [periplasm] + Isobutyrate [periplasm] → AMP [cytosol] + H+ [cytosol] + Diphosphate [cytosol] + Isobutyryl-CoA [cytosol]. Fatty-acid--CoA ligase (isobutanoate transport via vectoral Co-A coupling), no gene assigned.
- ATP [cytosol] + Enterochelin [cytosol] + H2O [cytosol] → ADP [cytosol] + H+ [cytosol] + Phosphate [cytosol] + Enterochelin [periplasm]. Enterochelin transport2 via ABC system periplasm, encoded by WP_023003322.1.
- Ferulate [periplasm] ⇌ Ferulate [cytosol]. Ferulate transport via diffusion   periplasm, no gene assigned.
- Formamide [cytosol] ⇌ Formamide [periplasm]. Formamide transport, no gene assigned.
- ATP [cytosol] + H2O [cytosol] + Sn-Glycero-3-phosphocholine [periplasm] → ADP [cytosol] + Sn-Glycero-3-phosphocholine [cytosol] + H+ [cytosol] + Phosphate [cytosol]. Sn-glycerol-3-phosphocholine transport via ABC system (periplasm), encoded by (WP_022999630.1 and WP_022999631.1 and WP_031268865.1 and WP_055657334.1) or (WP_022999630.1 and WP_031268865.1 and WP_055657334.1 and WP_077291875.1).
- ATP [cytosol] + H2O [cytosol] + Sn-Glycero-3-phosphoethanolamine [periplasm] → ADP [cytosol] + Sn-Glycero-3-phosphoethanolamine [cytosol] + H+ [cytosol] + Phosphate [cytosol]. Sn-glycerol-3-phosphoethanolamine transport via ABC system (periplasm), encoded by (WP_022999630.1 and WP_022999631.1 and WP_031268865.1 and WP_055657334.1) or (WP_022999630.1 and WP_031268865.1 and WP_055657334.1 and WP_077291875.1).
- ATP [cytosol] + H2O [cytosol] + Glycerophosphoglycerol [periplasm] → ADP [cytosol] + Glycerophosphoglycerol [cytosol] + H+ [cytosol] + Phosphate [cytosol]. Sn-glycerol-3-phosphoglycerol transport via ABC system (periplasm), encoded by (WP_022999630.1 and WP_022999631.1 and WP_031268865.1 and WP_055657334.1) or (WP_022999630.1 and WP_031268865.1 and WP_055657334.1 and WP_077291875.1).
- ATP [cytosol] + H2O [cytosol] + Sn-Glycero-3-phospho-1-inositol [periplasm] → ADP [cytosol] + Sn-Glycero-3-phospho-1-inositol [cytosol] + H+ [cytosol] + Phosphate [cytosol]. Sn-glycerol-3-phosphoethanolamine transport via ABC system (periplasm), encoded by (WP_022999630.1 and WP_022999631.1 and WP_031268865.1 and WP_055657334.1) or (WP_022999630.1 and WP_031268865.1 and WP_055657334.1 and WP_077291875.1).
- ATP [cytosol] + H2O [cytosol] + Glycerophosphoserine [periplasm] → ADP [cytosol] + Glycerophosphoserine [cytosol] + H+ [cytosol] + Phosphate [cytosol]. Sn-glycerol-3-phosphoserine transport via ABC system (periplasm), encoded by (WP_022999630.1 and WP_022999631.1 and WP_031268865.1 and WP_055657334.1) or (WP_022999630.1 and WP_031268865.1 and WP_055657334.1 and WP_077291875.1).
- ATP [cytosol] + H2O [cytosol] + D-Galactose [periplasm] → ADP [cytosol] + D-Galactose [cytosol] + H+ [cytosol] + Phosphate [cytosol]. D-galactose transport via ABC system (periplasm) (EC 3.6.3.17), encoded by (WP_022999992.1 and WP_055658468.1 and WP_055661540.1 and WP_077293137.1) or (WP_022999992.1 and WP_055658468.1 and WP_075281237.1 and WP_077293137.1).
- D-Galactose [periplasm] + H+ [periplasm] → D-Galactose [cytosol] + H+ [cytosol]. D-galactose transport in via proton symport (periplasm), encoded by WP_062487801.1.
- D-Galacturonate [periplasm] + H+ [periplasm] ⇌ D-Galacturonate [cytosol] + H+ [cytosol]. D-galacturonate transport via proton symport, reversible (periplasm), no gene assigned.
- ATP [cytosol] + H2O [cytosol] + D-Glucose [periplasm] → ADP [cytosol] + D-Glucose [cytosol] + H+ [cytosol] + Phosphate [cytosol]. D-glucose transport via ABC system (periplasm) (EC 3.6.3.17), encoded by WP_023002936.1 and WP_023002938.1 and WP_055659653.1 and WP_077291602.1.
- D-Glucose [periplasm] + H+ [periplasm] → D-Glucose [cytosol] + H+ [cytosol]. D-glucose transport in via proton symport (periplasm), encoded by WP_062487801.1.
- ATP [cytosol] + H2O [cytosol] + L-Glutamate [periplasm] → ADP [cytosol] + L-Glutamate [cytosol] + H+ [cytosol] + Phosphate [cytosol]. L-glutamate transport via ABC system (periplasm) (EC 3.6.3.21), encoded by (WP_022998815.1 and WP_031268584.1 and WP_031268586.1 and WP_077292962.1) or (WP_077292025.1 and WP_077292026.1 and WP_077292027.1 and WP_077293439.1).
- L-Glutamate [periplasm] + H+ [periplasm] ⇌ L-Glutamate [cytosol] + H+ [cytosol]. L-glutamate transport via proton symport, reversible (periplasm), encoded by WP_077292008.1 or (WP_031270332.1 and WP_077291672.1 and WP_077292602.1).
- L-Glutamate [periplasm] + Sodium [periplasm] → L-Glutamate [cytosol] + Sodium [cytosol]. Na+/glutamate symport (periplasm), encoded by WP_077290701.1.
- ATP [cytosol] + H2O [cytosol] + Glycine betaine [periplasm] → ADP [cytosol] + Glycine betaine [cytosol] + H+ [cytosol] + Phosphate [cytosol]. Glycine betaine transport via ABC system (periplasm), encoded by WP_023002216.1 and WP_023002218.1 and WP_055657561.1.
- Glycine betaine [periplasm] + H+ [periplasm] → Glycine betaine [cytosol] + H+ [cytosol]. Glycine betaine transport via proton symport (periplasm), encoded by WP_022998104.1.
- ATP [cytosol] + H2O [cytosol] + Glycerol 2-phosphate [periplasm] → ADP [cytosol] + Glycerol 2-phosphate [cytosol] + H+ [cytosol] + Phosphate [cytosol]. Sn-Glycerol 2-phosphate transport via ABC system (periplasm), encoded by (WP_022999630.1 and WP_022999631.1 and WP_031268865.1 and WP_055657334.1) or (WP_022999630.1 and WP_031268865.1 and WP_055657334.1 and WP_077291875.1).
- ATP [cytosol] + H2O [cytosol] + Glycerol 3-phosphate [periplasm] → ADP [cytosol] + Glycerol 3-phosphate [cytosol] + H+ [cytosol] + Phosphate [cytosol]. Sn-Glycerol 3-phosphate transport via ABC system (periplasm) (EC 3.6.3.20), encoded by (WP_022999630.1 and WP_022999631.1 and WP_031268865.1 and WP_055657334.1) or (WP_022999630.1 and WP_031268865.1 and WP_055657334.1 and WP_077291875.1).
- Glycerol [cytosol] ⇌ Glycerol [periplasm]. Glycerol transport via channel (periplasm), spontaneous (no gene).
- H2O [periplasm] ⇌ H2O [cytosol]. H2O transport via diffusion (periplasm), spontaneous (no gene).
- H+ [periplasm] + Hexanoate (n-C6:0) [periplasm] ⇌ H+ [cytosol] + Hexanoate (n-C6:0) [cytosol]. Hexanoate transport via proton symport, reversible (periplasm), no gene assigned.
- ATP [cytosol] + H2O [cytosol] + L-Histidine [periplasm] → ADP [cytosol] + H+ [cytosol] + L-Histidine [cytosol] + Phosphate [cytosol]. L-histidine transport via ABC system (periplasm) (EC 3.6.3.21), encoded by (WP_023000139.1 and WP_077290712.1) or (WP_022998815.1 and WP_031268584.1 and WP_031268586.1 and WP_077292962.1).
- H+ [periplasm] + Isocitrate [periplasm] ⇌ H+ [cytosol] + Isocitrate [cytosol]. ICITt kt, encoded by WP_022998104.1.
- ATP [cytosol] + H2O [cytosol] + L-Isoleucine [periplasm] → ADP [cytosol] + H+ [cytosol] + L-Isoleucine [cytosol] + Phosphate [cytosol]. L-isoleucine transport via ABC system (periplasm), encoded by (WP_022998815.1 and WP_031268584.1 and WP_031268586.1 and WP_077292962.1) or (WP_022997653.1 and WP_022999206.1 and WP_022999207.1 and WP_022999209.1 and WP_031268732.1) or (WP_022999206.1 and WP_022999207.1 and WP_022999209.1 and WP_023001659.1 and WP_031268733.1) or (WP_022999206.1 and WP_022999207.1 and WP_022999209.1 and WP_031268733.1 and WP_055653752.1) or (WP_022999206.1 and WP_022999207.1 and WP_022999209.1 and WP_031268733.1 and WP_077292629.1) or (WP_023001132.1 and WP_023003584.1 and WP_055656609.1 and WP_077291081.1 and WP_077291084.1).
- ATP [cytosol] + H2O [cytosol] + Isethionic acid [periplasm] → ADP [cytosol] + H+ [cytosol] + Isethionic acid [cytosol] + Phosphate [cytosol]. Isethionate transport via ABC system (periplasm), encoded by WP_062491365.1 and WP_077292846.1 and WP_077292848.1.
- ATP [cytosol] + H2O [cytosol] + KDO(2)-lipid IV(A) [cytosol] → ADP [cytosol] + H+ [cytosol] + Phosphate [cytosol] + KDO(2)-lipid IV(A) [periplasm]. KDO(2)-lipid IV A transport via ABC system (periplasm), encoded by WP_077290079.1 or WP_077291755.1.
- Lactose [cytosol] + H+ [periplasm] → H+ [cytosol] + Lactose [periplasm]. Lactose transport via proton aniport (periplasm), encoded by WP_077290951.1.
- ATP [cytosol] + H2O [cytosol] + L-Leucine [periplasm] → ADP [cytosol] + H+ [cytosol] + L-Leucine [cytosol] + Phosphate [cytosol]. L-leucine transport via ABC system (periplasm), encoded by (WP_022998815.1 and WP_031268584.1 and WP_031268586.1 and WP_077292962.1) or (WP_022999206.1 and WP_022999207.1 and WP_022999209.1 and WP_031268733.1) or (WP_022997653.1 and WP_022999206.1 and WP_022999207.1 and WP_022999209.1 and WP_031268732.1) or (WP_022999206.1 and WP_022999207.1 and WP_022999209.1 and WP_023001659.1 and WP_031268733.1) or (WP_022999206.1 and WP_022999207.1 and WP_022999209.1 and WP_031268733.1 and WP_055653752.1) or (WP_022999206.1 and WP_022999207.1 and WP_022999209.1 and WP_031268733.1 and WP_077292629.1) or (WP_023001132.1 and WP_023003584.1 and WP_055656609.1 and WP_077291081.1 and WP_077291084.1).
- Methanol [periplasm] ⇌ Methanol [cytosol]. Methanol reversible transport via diffusion (periplasm), spontaneous (no gene).
- ATP [cytosol] + H2O [cytosol] + L-Methionine [periplasm] → ADP [cytosol] + H+ [cytosol] + L-Methionine [cytosol] + Phosphate [cytosol]. L-methionine transport via ABC system (periplasm), encoded by WP_022998815.1 and WP_031268584.1 and WP_031268586.1 and WP_077292962.1.
- ATP [cytosol] + H2O [cytosol] + Methanesulfonate [periplasm] → ADP [cytosol] + H+ [cytosol] + Methanesulfonate [cytosol] + Phosphate [cytosol]. Methanesulfonate transport via ABC system (periplasm), encoded by WP_062491365.1 and WP_077292846.1 and WP_077292848.1.
- Potassium [cytosol] + Ammonium [periplasm] → Ammonium [cytosol] + Potassium [periplasm]. Ammonium transport out via K+ antiport (periplasm), encoded by WP_055660490.1.
- 2 H+ [periplasm] + Oxaloacetate [periplasm] → 2 H+ [cytosol] + Oxaloacetate [cytosol]. Oxaloacetate transport via proton symport 2 H  periplasm, no gene assigned.
- ATP [cytosol] + H2O [cytosol] + Ornithine [periplasm] → ADP [cytosol] + H+ [cytosol] + Ornithine [cytosol] + Phosphate [cytosol]. Ornithine transport via ABC system (periplasm) (EC 3.6.3.21), encoded by WP_022999479.1 and WP_023000375.1 and WP_031269084.1 and WP_077292295.1.
- Formate [cytosol] + Oxalate [periplasm] ⇌ Oxalate [cytosol] + Formate [periplasm]. Oxalate:Formate antiporter (periplasm), encoded by WP_062491339.1.
- ATP [cytosol] + H2O [cytosol] + 1,2-didodecanoyl-sn-glycerol 3-phosphate [cytosol] → ADP [cytosol] + H+ [cytosol] + Phosphate [cytosol] + 1,2-didodecanoyl-sn-glycerol 3-phosphate [periplasm]. Phosphatidate transport via ABC system (n-C12:0, periplasm), encoded by WP_077290079.1 or WP_077291755.1.
- ATP [cytosol] + H2O [cytosol] + 1,2-ditetradecanoyl-sn-glycerol 3-phosphate [cytosol] → ADP [cytosol] + H+ [cytosol] + Phosphate [cytosol] + 1,2-ditetradecanoyl-sn-glycerol 3-phosphate [periplasm]. Phosphatidate transport via ABC system (n-C14:0, periplasm), encoded by WP_077290079.1 or WP_077291755.1.
- ATP [cytosol] + H2O [cytosol] + 1,2-ditetradec-7-enoyl-sn-glycerol 3-phosphate [cytosol] → ADP [cytosol] + H+ [cytosol] + Phosphate [cytosol] + 1,2-ditetradec-7-enoyl-sn-glycerol 3-phosphate [periplasm]. Phosphatidate transport via ABC system (n-C14:1, periplasm), encoded by WP_077290079.1 or WP_077291755.1.